Organism: Drechmeria coniospora. Proteins placed by automatic annotation (unreviewed entries).

Member: 2-(3-amino-3-carboxypropyl)histidine synthase (EC 2.5.1.108). Genes: DCS_02346 (A0A151GVR3)
  L-histidyl-[translation elongation factor 2] + S-adenosyl-L-methionine = 2-[(3S)-amino-3-carboxypropyl]-L-histidyl-[translation elongation factor 2] + S-methyl-5'-thioadenosine + H(+) [RHEA:36783]
Member: diphthine methyl ester synthase (EC 2.1.1.314). Genes: DCS_00641 (A0A151GR30)
  2-[(3S)-amino-3-carboxypropyl]-L-histidyl-[translation elongation factor 2] + 4 S-adenosyl-L-methionine = diphthine methyl ester-[translation elongation factor 2] + 4 S-adenosyl-L-homocysteine + 3 H(+) [RHEA:42652]
Member. Genes: DCS_07239 (A0A151GDV6)
  2 [3Fe-4S](0)-[protein] + 2 Fe(2+)-[Dph3] + NADH = 2 [4Fe-4S](1+)-[protein] + 2 [Dph3] + NAD(+) + H(+) [RHEA:71239]
  [3Fe-4S](1+)-[protein] + Fe(2+)-[Dph3] = [3Fe-4S](0)-[protein] + Fe(3+)-[Dph3] [RHEA:71235]
Other members. Genes: DCS_06359 (A0A151GBH8), DCS_05263 (A0A151GMC7)

Pathway: peptidyl-diphthamide biosynthesis (protein modification) in Drechmeria coniospora.
